L-arginine biosynthesis in Rahnella woolbedingensis

Class: Amino-acid biosynthesis. Proteins placed by automatic annotation (unreviewed entries).

Sub-pathway: L-ornithine from N(2)-acetyl-L-ornithine (linear)
Step 1 of 1: acetylornithine deacetylase (EC 3.5.1.16). Genes: argE (D6C13_12960, A0A419N8G6)
  N(2)-acetyl-L-ornithine + H2O = L-ornithine + acetate [RHEA:15941]

Sub-pathway: N(2)-acetyl-L-ornithine from L-glutamate
Step 1 of 4: amino-acid N-acetyltransferase (EC 2.3.1.1). Genes: argA (D6C13_20685, A0A419N4G5)
  L-glutamate + acetyl-CoA = N-acetyl-L-glutamate + CoA + H(+) [RHEA:24292]
Step 2 of 4: acetylglutamate kinase (EC 2.7.2.8). Genes: argB (D6C13_12970, A0A419N8Z2)
  N-acetyl-L-glutamate + ATP = N-acetyl-L-glutamyl 5-phosphate + ADP [RHEA:14629]
Step 3 of 4: N-acetyl-gamma-glutamyl-phosphate reductase (EC 1.2.1.38). Genes: argC (D6C13_12965, A0A419N8K4)
  N-acetyl-L-glutamate 5-semialdehyde + phosphate + NADP(+) = N-acetyl-L-glutamyl 5-phosphate + NADPH + H(+) [RHEA:21588]
Step 4 of 4: acetylornithine transaminase (EC 2.6.1.11); succinyldiaminopimelate transaminase (EC 2.6.1.17). Genes: argD (D6C13_17340, A0A419N5Y4), argD (D6C13_14620, A0A419N7K5)
  N(2)-acetyl-L-ornithine + 2-oxoglutarate = N-acetyl-L-glutamate 5-semialdehyde + L-glutamate [RHEA:18049]
  N-succinyl-(2S,6S)-2,6-diaminopimelate + 2-oxoglutarate = (S)-2-succinylamino-6-oxoheptanedioate + L-glutamate [RHEA:11960]

Sub-pathway: carbamoyl phosphate from bicarbonate
Step 1 of 1: carbamoyl-phosphate synthase (glutamine-hydrolyzing) (EC 6.3.5.5). Genes: carA (D6C13_09300, A0A419NA83)
  hydrogencarbonate + L-glutamine + 2 ATP + H2O = carbamoyl phosphate + L-glutamate + 2 ADP + phosphate + 2 H(+) [RHEA:18633]
  L-glutamine + H2O = L-glutamate + NH4(+) [RHEA:15889]
Step 1 of 1: carbamoyl-phosphate synthase (glutamine-hydrolyzing) (EC 6.3.5.5); carbamoyl-phosphate synthase (ammonia) (EC 6.3.4.16). Genes: carB (D6C13_09295, A0A419NA45)
  hydrogencarbonate + L-glutamine + 2 ATP + H2O = carbamoyl phosphate + L-glutamate + 2 ADP + phosphate + 2 H(+) [RHEA:18633]
  hydrogencarbonate + NH4(+) + 2 ATP = carbamoyl phosphate + 2 ADP + phosphate + 2 H(+) [RHEA:18029]

Sub-pathway: L-arginine from L-ornithine and carbamoyl phosphate
Step 2 of 3: argininosuccinate synthase (EC 6.3.4.5). Genes: argG (D6C13_20705, A0A419N3W5)
  L-citrulline + L-aspartate + ATP = 2-(N(omega)-L-arginino)succinate + AMP + diphosphate + H(+) [RHEA:10932]
Step 3 of 3: argininosuccinate lyase (EC 4.3.2.1). Genes: argH (D6C13_12975, A0A419N8I1)
  2-(N(omega)-L-arginino)succinate = fumarate + L-arginine [RHEA:24020]

Not placed at a step:
Other members. Genes: argR (D6C13_18490, A0A419N517)
